Cytoskeleton organisation > actin and tubulin folding > Prefoldin co-chaperone complex > component PFD5
Arabidopsis thaliana, MapMan bin assignment (MapMan store resource 532)

Identifier: 20.3.2.5
Parent bin: Cytoskeleton organisation > actin and tubulin folding > Prefoldin co-chaperone complex

Genes assigned to this bin (1):
- PFD5 (prefoldin 5)
